Organism: Lederbergia lenta NCTC4824, genome GCF_900478165.1 (Bacilli); 14 of 15 orthologous groups of one pathway present.

- AccA, Acetyl-CoA carboxylase alpha subunit (COG0825; EC 6.4.1.2): DQN84_RS06790 (WP_066136923.1, 326 aa)
  hydrogencarbonate + acetyl-CoA + ATP = malonyl-CoA + ADP + phosphate + H(+)
- AccB, Biotin carboxyl carrier protein (COG0511): DQN84_RS08540 (WP_066137481.1, 170 aa), DQN84_RS13425 (WP_066139950.1, 70 aa)
- AccD, Acetyl-CoA carboxylase beta subunit (COG0777; EC 6.4.1.2): DQN84_RS06785 (WP_066136920.1, 289 aa)
  hydrogencarbonate + acetyl-CoA + ATP = malonyl-CoA + ADP + phosphate + H(+)
- FabD, Malonyl CoA-acyl carrier protein transacylase (COG0331; EC 2.3.1.39): DQN84_RS13105 (WP_066139760.1, 315 aa)
  holo-[ACP] + malonyl-CoA = malonyl-[ACP] + CoA
- FabH, 3-oxoacyl-[acyl-carrier-protein] synthase III (COG0332; EC 2.3.1.41;EC 2.3.1.180): DQN84_RS01900 (WP_066143201.1, 329 aa), DQN84_RS14500 (WP_066140534.1, 310 aa)
  a fatty acyl-[ACP] + malonyl-[ACP] + H(+) = a 3-oxoacyl-[ACP] + holo-[ACP] + CO2; malonyl-[ACP] + acetyl-CoA + H(+) = 3-oxobutanoyl-[ACP] + CO2 + CoA
- FabG, 3-oxoacyl-[acyl-carrier-protein] reductase (COG1028; EC 1.1.1.100): DQN84_RS01425 (WP_066145957.1, 301 aa), DQN84_RS05645 (WP_066136358.1, 271 aa), DQN84_RS05650 (WP_066136361.1, 257 aa), DQN84_RS05785 (WP_066136436.1, 281 aa), DQN84_RS06385 (WP_066136755.1, 258 aa), DQN84_RS11910 (WP_066139133.1, 261 aa), DQN84_RS12130 (WP_066141021.1, 258 aa), DQN84_RS12600 (WP_066139487.1, 240 aa), DQN84_RS13100 (WP_066139757.1, 247 aa), DQN84_RS13780 (WP_066140153.1, 254 aa), DQN84_RS13855 (WP_066140189.1, 264 aa), DQN84_RS14025 (WP_066140287.1, 250 aa), DQN84_RS14555 (WP_066140565.1, 287 aa), DQN84_RS15255 (WP_066145473.1, 249 aa), DQN84_RS19795 (WP_066143474.1, 256 aa), DQN84_RS20400 (WP_066144864.1, 244 aa), DQN84_RS20405 (WP_066144862.1, 249 aa), DQN84_RS20415 (WP_066144858.1, 268 aa), DQN84_RS20770 (WP_066144679.1, 688 aa)
  a (3R)-hydroxyacyl-[ACP] + NADP(+) = a 3-oxoacyl-[ACP] + NADPH + H(+)
- FabA, 3-hydroxymyristoyl/3-hydroxydecanoyl-[acyl carrier protein] dehydratase (COG0764; EC 4.2.1.59): DQN84_RS18780 (WP_066144059.1, 141 aa)
  a (3R)-hydroxyacyl-[ACP] = a (2E)-enoyl-[ACP] + H2O
- FabI, Enoyl-[acyl-carrier-protein] reductase (COG0623; EC 1.3.1.9): DQN84_RS14390 (WP_066140478.1, 260 aa)
  a 2,3-saturated acyl-[ACP] + NAD(+) = a (2E)-enoyl-[ACP] + NADH + H(+)
- FabB, 3-oxoacyl-[acyl-carrier-protein] synthase (COG0304; EC 2.3.1.41): DQN84_RS01285 (WP_066145878.1, 411 aa), DQN84_RS14495 (WP_066140531.1, 411 aa)
  a fatty acyl-[ACP] + malonyl-[ACP] + H(+) = a 3-oxoacyl-[ACP] + holo-[ACP] + CO2
- PaaJ, Acetyl-CoA acetyltransferase (COG0183; EC 2.3.1.9): DQN84_RS05180 (WP_066136062.1, 388 aa), DQN84_RS05195 (WP_066136069.1, 388 aa), DQN84_RS16230 (WP_066142067.1, 392 aa), DQN84_RS19035 (WP_066143905.1, 395 aa), DQN84_RS20845 (WP_066144639.1, 378 aa)
  2 acetyl-CoA = acetoacetyl-CoA + CoA
- FadB, 3-hydroxyacyl-CoA dehydrogenase (COG1250; EC 1.1.1.35): DQN84_RS16235 (WP_082788712.1, 794 aa), DQN84_RS19030 (WP_066143907.1, 283 aa)
  a (3S)-3-hydroxyacyl-CoA + NAD(+) = a 3-oxoacyl-CoA + NADH + H(+)
- CaiD, Enoyl-CoA hydratase/carnithine racemase (COG1024; EC 4.2.1.17;EC 4.2.1.149): DQN84_RS07025 (WP_066137008.1, 257 aa), DQN84_RS14655 (WP_066140612.1, 258 aa), DQN84_RS14855 (WP_066146431.1, 260 aa), DQN84_RS16235 (WP_082788712.1, 794 aa)
  (1) a 4-saturated-(3S)-3-hydroxyacyl-CoA = a (3E)-enoyl-CoA + H2O. (2) a (3S)-3-hydroxyacyl-CoA = a (2E)-enoyl-CoA + H2O; (R)-carnitinyl-CoA = crotonobetainyl-CoA + H2O
- CaiA, Acyl-CoA dehydrogenase (COG1960; EC 1.3.99.-): DQN84_RS05065 (WP_066136000.1, 387 aa), DQN84_RS08140 (WP_066137412.1, 380 aa), DQN84_RS16225 (WP_066142069.1, 594 aa), DQN84_RS19020 (WP_066143913.1, 378 aa), DQN84_RS19025 (WP_066143911.1, 379 aa), DQN84_RS19650 (WP_066143559.1, 391 aa)
- AcpP, Acyl carrier protein (COG0236): DQN84_RS13095 (WP_066139755.1, 77 aa)
Not found in this genome: AccC (COG0439)

Pathway or system: Fatty acids biosynthesis.
